Trehalose biosynthesis in Waddlia chondrophila WSU 86-1044

Class: Glycan biosynthesis. Proteins placed by automatic annotation (unreviewed entries).

Member: trehalose-phosphatase (EC 3.1.3.12). Genes: wcw_0140 (D6YTQ4)
  alpha,alpha-trehalose 6-phosphate + H2O = alpha,alpha-trehalose + phosphate [RHEA:23420]
